Pathway: Peptidoglycan biosynthesis - Gordonia amicalis
KEGG pathway gami00550
Organism: Gordonia amicalis (Prokaryotes > Bacteria > Actinomycetota > Gordonia)
The steps and any description are KEGG's general ones. This genome's genes are matched to them by orthology.
Class: Metabolism > Glycan biosynthesis and metabolism

[Reactions]
* UDP-N-acetyl-alpha-D-glucosamine => UDP-N-acetyl-3-(1-carboxyvinyl)-D-glucosamine. Phosphoenolpyruvate + UDP-N-acetyl-alpha-D-glucosamine <=> UDP-N-acetyl-3-(1-carboxyvinyl)-D-glucosamine + Orthophosphate (R00660, EC 2.5.1.7). Catalysed by UDP-N-acetylglucosamine 1-carboxyvinyltransferase: murA (IHQ52_12325).
* UDP-N-acetyl-3-(1-carboxyvinyl)-D-glucosamine => UDP-N-acetylmuramate. UDP-N-acetylmuramate + NAD+ <=> UDP-N-acetyl-3-(1-carboxyvinyl)-D-glucosamine + NADH + H+ (R03191, EC 1.3.1.98). Catalysed by UDP-N-acetylmuramate dehydrogenase: IHQ52_06220.
* UDP-N-acetylmuramate => UDP-N-acetylmuramoyl-L-alanine. ATP + UDP-N-acetylmuramate + L-Alanine <=> ADP + Orthophosphate + UDP-N-acetylmuramoyl-L-alanine (R03193, EC 6.3.2.8). Catalysed by UDP-N-acetylmuramate--alanine ligase: murC (IHQ52_18365).
* UDP-N-acetylmuramoyl-L-alanine => UDP-N-acetylmuramoyl-L-alanyl-D-glutamate. ATP + UDP-N-acetylmuramoyl-L-alanine + D-Glutamate <=> ADP + Orthophosphate + UDP-N-acetylmuramoyl-L-alanyl-D-glutamate (R02783, EC 6.3.2.9). Catalysed by UDP-N-acetylmuramoylalanine--D-glutamate ligase: murD (IHQ52_18380).
* UDP-N-acetylmuramoyl-L-alanyl-gamma-D-glutamyl-L-lysine + D-Alanyl-D-alanine => UDPMurNAc(oyl-L-Ala-D-gamma-Glu-L-Lys-D-Ala-D-Ala). ATP + UDP-N-acetylmuramoyl-L-alanyl-gamma-D-glutamyl-L-lysine + D-Alanyl-D-alanine <=> ADP + Orthophosphate + UDPMurNAc(oyl-L-Ala-D-gamma-Glu-L-Lys-D-Ala-D-Ala) (R04573, EC 6.3.2.10). Catalysed by UDP-N-acetylmuramoyl-tripeptide--D-alanyl-D-alanine ligase: IHQ52_02725.
* UDPMurNAc(oyl-L-Ala-D-gamma-Glu-L-Lys-D-Ala-D-Ala) + di-trans,poly-cis-Undecaprenyl phosphate => MurAc(oyl-L-Ala-D-gamma-Glu-L-Lys-D-Ala-D-Ala)-diphospho-undecaprenol. UDPMurNAc(oyl-L-Ala-D-gamma-Glu-L-Lys-D-Ala-D-Ala) + di-trans,poly-cis-Undecaprenyl phosphate <=> UMP + MurAc(oyl-L-Ala-D-gamma-Glu-L-Lys-D-Ala-D-Ala)-diphospho-undecaprenol (R05629, EC 2.7.8.13). Catalysed by phospho-N-acetylmuramoyl-pentapeptide-transferase: mraY (IHQ52_18385).
* MurAc(oyl-L-Ala-D-gamma-Glu-L-Lys-D-Ala-D-Ala)-diphospho-undecaprenol => Undecaprenyl-diphospho-N-acetylmuramoyl-(N-acetylglucosamine)-L-alanyl-gamma-D-glutamyl-L-lysyl-D-alanyl-D-alanine. MurAc(oyl-L-Ala-D-gamma-Glu-L-Lys-D-Ala-D-Ala)-diphospho-undecaprenol + UDP-N-acetyl-alpha-D-glucosamine <=> Undecaprenyl-diphospho-N-acetylmuramoyl-(N-acetylglucosamine)-L-alanyl-gamma-D-glutamyl-L-lysyl-D-alanyl-D-alanine + UDP (R05662, EC 2.4.1.227). Catalysed by UDP-N-acetylglucosamine--N-acetylmuramyl-(pentapeptide) pyrophosphoryl-undecaprenol N-acetylglucosamine transferase: murG (IHQ52_18370).
* Undecaprenyl-diphospho-N-acetylmuramoyl-(N-acetylglucosamine)-L-alanyl-gamma-D-glutamyl-L-lysyl-D-alanyl-D-alanine => Undecaprenyl-diphospho-N-acetylmuramoyl-(N-acetylglucosamine)-L-alanyl-D-isoglutaminyl-L-lysyl-D-alanyl-D-alanine. ATP + Undecaprenyl-diphospho-N-acetylmuramoyl-(N-acetylglucosamine)-L-alanyl-gamma-D-glutamyl-L-lysyl-D-alanyl-D-alanine + Ammonia <=> ADP + Orthophosphate + Undecaprenyl-diphospho-N-acetylmuramoyl-(N-acetylglucosamine)-L-alanyl-D-isoglutaminyl-L-lysyl-D-alanyl-D-alanine (R05030, EC 6.3.5.13). Catalysed by lipid II isoglutaminyl synthase (glutamine-hydrolysing): IHQ52_02555; lipid II isoglutaminyl synthase (glutamine-hydrolysing): IHQ52_02550.
* UDP-N-acetylmuramoyl-L-alanyl-D-glutamate => UDP-N-acetylmuramoyl-L-alanyl-gamma-D-glutamyl-meso-2,6-diaminopimelate. ATP + UDP-N-acetylmuramoyl-L-alanyl-D-glutamate + meso-2,6-Diaminoheptanedioate <=> ADP + Orthophosphate + UDP-N-acetylmuramoyl-L-alanyl-gamma-D-glutamyl-meso-2,6-diaminopimelate (R02788, EC 6.3.2.13). Catalysed by UDP-N-acetylmuramoyl-L-alanyl-D-glutamate--2,6-diaminopimelate ligase: IHQ52_18395.
* UDP-N-acetylmuramoyl-L-alanyl-gamma-D-glutamyl-meso-2,6-diaminopimelate + D-Alanyl-D-alanine => UDP-N-acetylmuramoyl-L-alanyl-D-glutamyl-6-carboxy-L-lysyl-D-alanyl-D-alanine. ATP + UDP-N-acetylmuramoyl-L-alanyl-gamma-D-glutamyl-meso-2,6-diaminopimelate + D-Alanyl-D-alanine <=> ADP + Orthophosphate + UDP-N-acetylmuramoyl-L-alanyl-D-glutamyl-6-carboxy-L-lysyl-D-alanyl-D-alanine (R04617, EC 6.3.2.10). Catalysed by UDP-N-acetylmuramoyl-tripeptide--D-alanyl-D-alanine ligase: IHQ52_02725.
* UDP-N-acetylmuramoyl-L-alanyl-D-glutamyl-6-carboxy-L-lysyl-D-alanyl-D-alanine + di-trans,poly-cis-Undecaprenyl phosphate => Undecaprenyl-diphospho-N-acetylmuramoyl-L-alanyl-D-glutamyl-meso-2,6-diaminopimeloyl-D-alanyl-D-alanine. UDP-N-acetylmuramoyl-L-alanyl-D-glutamyl-6-carboxy-L-lysyl-D-alanyl-D-alanine + di-trans,poly-cis-Undecaprenyl phosphate <=> UMP + Undecaprenyl-diphospho-N-acetylmuramoyl-L-alanyl-D-glutamyl-meso-2,6-diaminopimeloyl-D-alanyl-D-alanine (R05630, EC 2.7.8.13). Catalysed by phospho-N-acetylmuramoyl-pentapeptide-transferase: mraY.
* Undecaprenyl-diphospho-N-acetylmuramoyl-L-alanyl-D-glutamyl-meso-2,6-diaminopimeloyl-D-alanyl-D-alanine => Undecaprenyl-diphospho-N-acetylmuramoyl-(N-acetylglucosamine)-L-alanyl-D-glutamyl-meso-2,6-diaminopimeloyl-D-alanyl-D-alanine. Undecaprenyl-diphospho-N-acetylmuramoyl-L-alanyl-D-glutamyl-meso-2,6-diaminopimeloyl-D-alanyl-D-alanine + UDP-N-acetyl-alpha-D-glucosamine <=> Undecaprenyl-diphospho-N-acetylmuramoyl-(N-acetylglucosamine)-L-alanyl-D-glutamyl-meso-2,6-diaminopimeloyl-D-alanyl-D-alanine + UDP (R05032, EC 2.4.1.227). Catalysed by UDP-N-acetylglucosamine--N-acetylmuramyl-(pentapeptide) pyrophosphoryl-undecaprenol N-acetylglucosamine transferase: murG.
* UDP-N-acetyl-3-(1-carboxyvinyl)-D-glucosamine => UDP-N-acetylmuramate. UDP-N-acetylmuramate + NADP+ <=> UDP-N-acetyl-3-(1-carboxyvinyl)-D-glucosamine + NADPH + H+ (R03192, EC 1.3.1.98). Catalysed by UDP-N-acetylmuramate dehydrogenase: IHQ52_06220.
* D-Alanine <=> D-Alanyl-D-alanine. ATP + 2 D-Alanine <=> ADP + Orthophosphate + D-Alanyl-D-alanine (R01150, EC 6.3.2.4). Catalysed by D-alanine-D-alanine ligase: IHQ52_02730.
* trans,trans-Farnesyl diphosphate => di-trans,poly-cis-Undecaprenyl diphosphate. trans,trans-Farnesyl diphosphate + 8 Isopentenyl diphosphate <=> di-trans,poly-cis-Undecaprenyl diphosphate + 8 Diphosphate (R06447, EC 2.5.1.31). Catalysed by undecaprenyl diphosphate synthase: IHQ52_19085.
* di-trans,poly-cis-Undecaprenyl diphosphate => di-trans,poly-cis-Undecaprenyl phosphate. di-trans,poly-cis-Undecaprenyl diphosphate + H2O <=> di-trans,poly-cis-Undecaprenyl phosphate + Orthophosphate (R05627, EC 3.6.1.27). Catalysed by undecaprenyl-diphosphatase: IHQ52_15655.

[Other genes on the map]
* IHQ52_04025: FtsW/RodA/SpoVE family cell cycle protein [K03588; EC 2.4.99.28]
* ftsW (IHQ52_18375): putative lipid II flippase FtsW [K03588; EC 2.4.99.28]
* IHQ52_18400: penicillin-binding protein 2 [K03587; EC 3.4.16.4]
* IHQ52_04030: penicillin-binding protein 2 [K05364]
* IHQ52_11495: D-alanyl-D-alanine carboxypeptidase [K07258; EC 3.4.16.4]
* dacB (IHQ52_23180): D-alanyl-D-alanine carboxypeptidase/D-alanyl-D-alanine-endopeptidase [K07259; EC 3.4.16.4, 3.4.21.-]
* IHQ52_14775: M15 family metallopeptidase [K07260; EC 3.4.17.14]
